L-valine degradation in Saccharopolyspora aridisoli

Class: Amino-acid degradation. Proteins placed by automatic annotation (unreviewed entries).

Member: 3-hydroxyisobutyrate dehydrogenase (EC 1.1.1.31). Genes: mmsB (E1161_07850, A0A4R4UR91)
  3-hydroxy-2-methylpropanoate + NAD(+) = 2-methyl-3-oxopropanoate + NADH + H(+) [RHEA:17681]
